Exchange and demand reactions in Pontibacter akesuensis AKS 1T
Subsystem of EMBL GEMs Pontibacter akesuensis AKS 1T, a genome-scale metabolic model of Pontibacter akesuensis AKS 1T. It holds 156 reactions.

Boundary reactions, extracellular space, both ways: D-Glucose; H2O; H+; 2-Phosphoglycolate; 3,4-Dihydroxybenzoate; L-Leucine; 3-Methylbutanoic acid; 4-Hydroxybenzoate; L-Alanine; Chloride; 5-Methylthio-D-ribose; Dextrin; L-Arabinose; L Arabinitol; Acetaldehyde; Acetate; Choline; Phosphate; Adenosine; Ammonium; Adenine; L-Malate; D-Alanine; Glycine; L-Arginine; Allantoin; Cys-Gly; N-Acetyl-D-glucosamine(anhydrous)N-Acetylmuramic acid; D Arabinose; Fe3+; Ornithine; L-Aspartate; Arsenite; Arsenate; Potassium; L-Proline; Cellobiose; Methanol; R R 2 3 Butanediol; Butanesulfonate; Butyrate (n-C4:0); Benzoate; Calcium; Citrate; Magnesium; Mn2+; Co2+; Zinc; Succinate; Formate; CO2; P-Cresol; Cu2+; O2; L-Glutamate; Cytidine; Diacetyl; Deoxyadenosine; Deoxycytidine; Dodecanoate (n-C12:0); D-Lactate; Dimethyl sulfide; Dimethyl sulfoxide; D-Serine; Deoxyuridine; D-Galacturonate; Hexadecanoate (n-C16:0); Hexadecenoate (n-C16:1); Octadecenoate (n-C18:1); Tetradecanoate (n-C14:0); Ethanesulfonate; Ethanol; H2; Fe2+; Enterochelin; Fe-enterobactin; D-Fructose; Sn-Glycero-3-phosphoethanolamine; D-Galactose; D-Galactarate; Galactomannan(n=4 repeat units mannose, alpha-1,4 man); Galactomannan (n=600 repeat units mannose, alpha-1,4 man); Galactomannan(n=6 repeat units mannose, alpha-1,4 man); Reduced glutathione; D Gluconate; D-Glucuronate; Beta-1,3/1,4-glucan (Barley, n=6, Glc beta1->3,4 Glc); Beta-1,3/1,4-glucan (Barley, n=4, Glc beta1->3,4 Glc); Glycine betaine; Glycerol; 4-Amino-4-deoxy-L-arabinose modified core oligosaccharide lipid A (G. metallireducens, variant 1); 4-Amino-4-deoxy-L-arabinose modified core oligosaccharide lipid A (G. metallireducens, variant 2); Oxidized glutathione; Hydrogen peroxide; Guanine; Hydrogen sulfide; 4-Hydroxyphenylacetate; Hypoxanthine; Taurine; Isobutyrate; Indole 3 acetaldehyde; L-Isoleucine; Myo-Inositol; Isethionic acid; KDO(2)-lipid IV(A); Alpha L Arabinan; Lactose; L-alanine-D-glutamate; KDO(2)-lipid (A); L-Lactate; Laminaribiose; Laminarin (n=30 repeat units, beta -1,3 glc); Maltohexaose; Melibiose; Undecaprenyl diphosphate; Methanesulfonate; Nitrous oxide; NMN; Nitrite; Nitrate; Nitric oxide; Uridine; Undecaprenyl diphosphate galactose-rhamnose-mannose-abequose-acetyl; Phenylacetic acid; Propionate (n-C3:0); L-Prolinylglycine; Putrescine; Pyruvate; Sulfate; L-Valine; Raffinose; Ribitol; Spermidine; Urea; D-Sorbitol; Sulfite; Sulfur; Sucrose; Sulfoacetate; Thymidine; Toluene; Trehalose; Tetradecenoate (n-C14:1); Undecaprenyl phosphate; Xylan (12 backbone units, 3 glcur side chain); Xylan (4 backbone units, 1 glcur side chain); Xylan (8 backbone units, 2 glcur side chain); D-Xylose; L-Xylulose.

Boundary reactions, cytosol, leaves the system: P-Cresol; 4-Hydroxy-benzyl alcohol; 5'-deoxyribose; Aminoacetaldehyde; Heme O; Lipoate (protein bound); Siroheme.